MapMan bin: Cell cycle organisation > DNA replication > preinitiation > origin recognition complex > component ORC2
Species: Malus domestica
Database: MapMan bin assignment (PLAZA 5.0)
Identifier: 13.2.1.1.2
Parent bin: Cell cycle organisation > DNA replication > preinitiation > origin recognition complex

Genes assigned to this bin (2):
- MD08G1103300
- MD15G1084600
